MapMan bin: Protein translocation > peroxisome > importomer translocation system > receptor monoubiquitination system
Species: Prasinoderma coloniale
Database: MapMan bin assignment (PLAZA 5.0)
Identifier: 23.4.1.3
Parent bin: Protein translocation > peroxisome > importomer translocation system
Child terms with annotated genes: Protein translocation > peroxisome > importomer translocation system > receptor monoubiquitination system > ubiquitin conjugating component Pex4 (1); Protein translocation > peroxisome > importomer translocation system > receptor monoubiquitination system > ubiquitin ligase component Pex12 (1); Protein translocation > peroxisome > importomer translocation system > receptor monoubiquitination system > membrane anchor component Pex22 (1)

Protein translocation > peroxisome > importomer translocation system > receptor monoubiquitination system > ubiquitin conjugating component Pex4 (1):
PRCOL_00003018

Protein translocation > peroxisome > importomer translocation system > receptor monoubiquitination system > ubiquitin ligase component Pex12 (1):
- PRCOL_00005674

Protein translocation > peroxisome > importomer translocation system > receptor monoubiquitination system > membrane anchor component Pex22 (1):
- PRCOL_00003191
